# Other glycan degradation - Bombiscardovia nodaiensis
KEGG pathway bnk00511
Organism: Bombiscardovia nodaiensis (Prokaryotes > Bacteria > Actinomycetota > Bombiscardovia)
Genes are placed on KEGG's reference pathway by orthology. The organism may not use every step.
Only part of this genome's gene assignments is listed here.
Class: Metabolism > Glycan biosynthesis and metabolism

## Genes
- ebgA_2 (KIM372_11390): beta-galactosidase [K01190; EC 3.2.1.23]
- KIM372_11430: alpha-mannosidase [K01191; EC 3.2.1.24]
- KIM372_11510: alpha-mannosidase [K01191; EC 3.2.1.24]
- KIM372_11520: alpha-mannosidase [K01191; EC 3.2.1.24]
- KIM372_03020: glucosylceramidase [K01201; EC 3.2.1.45]
- KIM372_03030: glucosylceramidase [K01201; EC 3.2.1.45]
- KIM372_12570: hypothetical protein [K01201; EC 3.2.1.45]
